Viral life cycle - HIV-1 - Nonlabens sp. MB-3u-79
KEGG pathway nob03250
Organism: Nonlabens sp. MB-3u-79 (Prokaryotes > Bacteria > Bacteroidota > Nonlabens)
The steps and any description are KEGG's general ones. This genome's genes are matched to them by orthology.
Class: Genetic Information Processing > Information processing in viruses

Genes
CW736_00440: peptidylprolyl isomerase [K03767; EC 5.2.1.8]
